One subsystem of EMBL GEMs Mycoplasma bovis PG45, a genome-scale metabolic model of Mycoplasma bovis PG45: 3 reactions and 1 gene.
The model file names no subsystems; reactions are grouped by the subsystem or pathway that their identifiers have in BiGG, VMH, KEGG or MetaCyc, so a group may be only a fragment of its pathway.

1. Butyrate kinase, EC 2.7.2.7
   ATP + Butyrate (n-C4:0) → ADP + Butanoyl phosphate  (cytosol)

2. Phosphate butyryltransferase, EC 2.3.1.19
   Butanoyl-CoA + Phosphate ⇌ CoA + Butanoyl phosphate  (cytosol)
   Genes: MBOVPG45_RS00750

3. HCO3 equilibration reaction, EC 4.2.1.1
   CO2 + H2O ⇌ H+ + Bicarbonate  (cytosol)
   Genes: none (spontaneous)

Subsystem: Butanoate metabolism